Organism: Volvox carteri f. nagariensis. Proteins placed by automatic annotation (unreviewed entries).

Other members. Genes: VOLCADRAFT_84296 (D8UHB3)

Pathway: dimethylallyl diphosphate biosynthesis (isoprenoid biosynthesis) in Volvox carteri f. nagariensis.
